Organism: Salipiger aestuarii. Proteins placed by automatic annotation (unreviewed entries).

Sub-pathway: UMP from uracil
Step 1 of 1: uracil phosphoribosyltransferase (EC 2.4.2.9). Genes: upp (ATI53_101090, A0A327YDC9)
  UMP + diphosphate = 5-phospho-alpha-D-ribose 1-diphosphate + uracil [RHEA:13017]

Pathway: UMP biosynthesis via salvage pathway (pyrimidine metabolism) in Salipiger aestuarii.
